Organism: Manihot esculenta
Source: MapMan bin assignment (MapMan store resource 540)

Genes assigned to this bin (3):
- LOC110621103 (O-fucosyltransferase 19)
- LOC110622954 (O-fucosyltransferase 19)
- LOC110611860 (O-fucosyltransferase 35)

MapMan bin: Cell wall organisation > pectin > modification and degradation > pectin-dependent cell adhesion > fucosyl transferase (FRB)
Identifier: 21.3.5.5.4
Parent bin: Cell wall organisation > pectin > modification and degradation > pectin-dependent cell adhesion
